phaeogem Hapterophycus canaliculatus MALE, a genome-scale metabolic model of Hapterophycus canaliculatus: subsystems with one or two reactions (part 21 of 23)

lutein biosynthesis
1. rxn04771 (RXN1F-148)
   δ-carotene → α-carotene  (cytosol)
   Genes: (H_canaliculatus_M_contigs43968_1_1 and H_canaliculatus_M_contigs7945_1_1 and H_canaliculatus_M_contigs51299_1_1 and H_canaliculatus_M_contigs49202_1_1 and H_canaliculatus_M_contigs15152_2_1) or (H_canaliculatus_M_contigs49202_1_1 and H_canaliculatus_M_contigs15152_2_1)

chlorobactene biosynthesis
1. rxn03646 (RXN1F-150)
   all-trans-lycopene → γ-carotene  (cytosol)
   Genes: (H_canaliculatus_M_contigs49202_1_1 and H_canaliculatus_M_contigs15152_2_1) or (H_canaliculatus_M_contigs43968_1_1 and H_canaliculatus_M_contigs7945_1_1 and H_canaliculatus_M_contigs51299_1_1 and H_canaliculatus_M_contigs49202_1_1 and H_canaliculatus_M_contigs15152_2_1)

okenone biosynthesis
1. rxn03646 (RXN1F-150)
   all-trans-lycopene → γ-carotene  (cytosol)
   Genes: (H_canaliculatus_M_contigs49202_1_1 and H_canaliculatus_M_contigs15152_2_1) or (H_canaliculatus_M_contigs43968_1_1 and H_canaliculatus_M_contigs7945_1_1 and H_canaliculatus_M_contigs51299_1_1 and H_canaliculatus_M_contigs49202_1_1 and H_canaliculatus_M_contigs15152_2_1)

beta-carotene biosynthesis
1. rxn03646 (RXN1F-150)
   all-trans-lycopene → γ-carotene  (cytosol)
   Genes: (H_canaliculatus_M_contigs49202_1_1 and H_canaliculatus_M_contigs15152_2_1) or (H_canaliculatus_M_contigs43968_1_1 and H_canaliculatus_M_contigs7945_1_1 and H_canaliculatus_M_contigs51299_1_1 and H_canaliculatus_M_contigs49202_1_1 and H_canaliculatus_M_contigs15152_2_1)
2. rxn11574 (RXN1F-151)
   γ-carotene → β-carotene  (cytosol)
   Genes: (H_canaliculatus_M_contigs49202_1_1 and H_canaliculatus_M_contigs15152_2_1) or (H_canaliculatus_M_contigs43968_1_1 and H_canaliculatus_M_contigs7945_1_1 and H_canaliculatus_M_contigs51299_1_1 and H_canaliculatus_M_contigs49202_1_1 and H_canaliculatus_M_contigs15152_2_1)

isorenieratene biosynthesis I (actinobacteria)
1. rxn03646 (RXN1F-150)
   all-trans-lycopene → γ-carotene  (cytosol)
   Genes: (H_canaliculatus_M_contigs49202_1_1 and H_canaliculatus_M_contigs15152_2_1) or (H_canaliculatus_M_contigs43968_1_1 and H_canaliculatus_M_contigs7945_1_1 and H_canaliculatus_M_contigs51299_1_1 and H_canaliculatus_M_contigs49202_1_1 and H_canaliculatus_M_contigs15152_2_1)
2. rxn11574 (RXN1F-151)
   γ-carotene → β-carotene  (cytosol)
   Genes: (H_canaliculatus_M_contigs49202_1_1 and H_canaliculatus_M_contigs15152_2_1) or (H_canaliculatus_M_contigs43968_1_1 and H_canaliculatus_M_contigs7945_1_1 and H_canaliculatus_M_contigs51299_1_1 and H_canaliculatus_M_contigs49202_1_1 and H_canaliculatus_M_contigs15152_2_1)

chlorophyll a biosynthesis III
1. chlorophyllide-a:phytyl-diphosphate phytyltransferase (RXN1F-66)
   chlorophyllide a + phytyl diphosphate + H+ ⇌ chlorophyll a + diphosphate  (cytosol)
   Genes: (H_canaliculatus_M_contigs68168_1_1) or (H_canaliculatus_M_contigs10518_1_1)

succinate to plastoquinol oxidase
1. RXN1YI0-14
   succinate [extracellular] + a plastoquinone [cytosol] → fumarate [extracellular] + a plastoquinol [cytosol]
   Genes: (H_canaliculatus_M_contigs1494_1_1) or (H_canaliculatus_M_contigs2056_1_1) or (H_canaliculatus_M_contigs4924_1_1) or (H_canaliculatus_M_contigs32348_1_1 and H_canaliculatus_M_contigs11116_1_1 and H_canaliculatus_M_contigs51718_1_1) or (H_canaliculatus_M_contigs4924_1_1 and H_canaliculatus_M_contigs49291_1_1) or (H_canaliculatus_M_contigs11116_1_1) or (H_canaliculatus_M_contigs43380_1_1) or (H_canaliculatus_M_contigs49291_1_1) or (H_canaliculatus_M_contigs2056_1_1 and H_canaliculatus_M_contigs68533_1_1 and H_canaliculatus_M_contigs63504_1_1 and H_canaliculatus_M_contigs42719_1_1 and H_canaliculatus_M_contigs33794_1_1) or (H_canaliculatus_M_contigs68533_1_1) or (H_canaliculatus_M_contigs63504_1_1 and H_canaliculatus_M_contigs42719_1_1) or (H_canaliculatus_M_contigs33794_1_1) or (H_canaliculatus_M_contigs53239_1_1) or (H_canaliculatus_M_contigs63504_1_1) or (H_canaliculatus_M_contigs32348_1_1 and H_canaliculatus_M_contigs43380_1_1 and H_canaliculatus_M_contigs51718_1_1 and H_canaliculatus_M_contigs11116_1_1)

lipid IVA biosynthesis (2,3-diamino-2,3-dideoxy-D-glucopyranose-containing)
1. RXN2B4Q-49
   UDP-2-acetamido-2,3-dideoxy-3-{[(3R)-3-hydroxyhexadecanoyl]amino}-α-D-glucopyranose + H2O → UDP-3-N-[(3R)-3-hydroxyhexanoyl]-α-3-amino-3-deoxy-D-glucosamine + acetate  (cytosol)
   Genes: H_canaliculatus_M_contigs67734_1_1
2. RXN2B4Q-53
   dephospho-lipid IVA (Brucella) + ATP → lipid IVA (Brucella) + ADP + H+  (cytosol)
   Genes: H_canaliculatus_M_contigs4879_3_1

(Kdo)2-lipid A biosynthesis I (Brucella)
1. RXN2B4Q-56
   a palmitoyl-[acp] + α-Kdo-(2->4)-α-Kdo-(2→6)-lipid IVA (Brucella) → α-Kdo-(2->4)-α-Kdo-(2->6)-(palmitoyl)-lipid IVA (Brucella) + a soluble [acyl-carrier protein]  (cytosol)
   Genes: H_canaliculatus_M_contigs75550_1_1
2. RXN2B4Q-66
   a 27-hydroxyoctacosanoyl-[acp] + α-Kdo-(2->4)-α-Kdo-(2→6)-lipid IVA (Brucella) → α-Kdo-(2->4)-α-Kdo-(2->6)-(27-hydroxyoctacosanoyl)-lipid IVA (Brucella) + a soluble [acyl-carrier protein]  (cytosol)
   Genes: H_canaliculatus_M_contigs75550_1_1

(Kdo)2-lipid A biosynthesis (H. pylori)
1. RXN2DNV-6
   a stearoyl-[acp] + α-Kdo-(2->4)-α-Kdo-(2->6)-lipid IVA (H. pylori) → α-Kdo-(2->4)-α-Kdo-(2->6)-(octadecanoyl)-lipid IVA (H. pylori) + a soluble [acyl-carrier protein]  (cytosol)
   Genes: H_canaliculatus_M_contigs75550_1_1

serotonin and melatonin biosynthesis
1. 5-hydroxytryptophan decarboxylase (RXN3DJ-170)
   5-hydroxy-L-tryptophan + H+ → serotonin + CO2  (cytosol)
   Genes: (H_canaliculatus_M_contigs5114_3_1) or (H_canaliculatus_M_contigs5946_1_1) or (H_canaliculatus_M_contigs5114_2_1) or (H_canaliculatus_M_contigs13881_1_1) or (H_canaliculatus_M_contigs43399_1_1) or (H_canaliculatus_M_contigs5114_4_1) or (H_canaliculatus_M_contigs15532_3_1) or (H_canaliculatus_M_contigs6723_2_1 and H_canaliculatus_M_contigs10800_1_2 and H_canaliculatus_M_contigs31667_1_1 and H_canaliculatus_M_contigs5946_1_1) or (H_canaliculatus_M_contigs692_1_1) or (H_canaliculatus_M_contigs36884_1_1) or (H_canaliculatus_M_contigs36884_1_1 and H_canaliculatus_M_contigs43399_1_1 and H_canaliculatus_M_contigs15532_1_1 and H_canaliculatus_M_contigs15532_3_1 and H_canaliculatus_M_contigs692_1_1) or (H_canaliculatus_M_contigs29058_2_1 and H_canaliculatus_M_contigs29058_1_1) or (H_canaliculatus_M_contigs31667_1_1 and H_canaliculatus_M_contigs5946_1_1) or (H_canaliculatus_M_contigs17867_1_1 and H_canaliculatus_M_contigs40791_1_1) or (H_canaliculatus_M_contigs17867_1_1 and H_canaliculatus_M_contigs40791_1_1 and H_canaliculatus_M_contigs46519_1_1) or (H_canaliculatus_M_contigs18104_1_1) or (H_canaliculatus_M_contigs10800_1_2) or (H_canaliculatus_M_contigs5114_1_1 and H_canaliculatus_M_contigs5114_4_1 and H_canaliculatus_M_contigs36884_1_1 and H_canaliculatus_M_contigs5114_3_1 and H_canaliculatus_M_contigs43399_1_1 and H_canaliculatus_M_contigs62402_1_1 and H_canaliculatus_M_contigs15532_1_1 and H_canaliculatus_M_contigs15532_3_1 and H_canaliculatus_M_contigs692_1_1 and H_canaliculatus_M_contigs5114_2_1) or (H_canaliculatus_M_contigs9970_1_1) or (H_canaliculatus_M_contigs29058_1_1 and H_canaliculatus_M_contigs5114_1_1 and H_canaliculatus_M_contigs36884_1_1 and H_canaliculatus_M_contigs5114_4_1 and H_canaliculatus_M_contigs29058_2_1 and H_canaliculatus_M_contigs5114_3_1 and H_canaliculatus_M_contigs9970_1_1 and H_canaliculatus_M_contigs43399_1_1 and H_canaliculatus_M_contigs5114_2_1 and H_canaliculatus_M_contigs62402_1_1 and H_canaliculatus_M_contigs15532_1_1 and H_canaliculatus_M_contigs15532_3_1 and H_canaliculatus_M_contigs692_1_1 and H_canaliculatus_M_contigs39967_1_1) or (H_canaliculatus_M_contigs6723_2_1 and H_canaliculatus_M_contigs10800_1_2) or (H_canaliculatus_M_contigs231_1_1) or (H_canaliculatus_M_contigs29058_2_1 and H_canaliculatus_M_contigs9970_1_1 and H_canaliculatus_M_contigs29058_1_1) or (H_canaliculatus_M_contigs62402_1_1 and H_canaliculatus_M_contigs5114_1_1) or (H_canaliculatus_M_contigs36884_1_1 and H_canaliculatus_M_contigs692_1_1) or (H_canaliculatus_M_contigs29058_1_1) or (H_canaliculatus_M_contigs38937_1_1)

L-lysine biosynthesis IV
1. N6-(L-1,3-Dicarboxypropyl)-L-lysine:NADP+ oxidoreductase (RXN3O-127)
   NADPH + H+ + L-glutamate + (S)-2-amino-6-oxohexanoate → L-saccharopine + NADP+ + H2O  (cytosol)
   Genes: H_canaliculatus_M_contigs2433_1_1

ergosterol biosynthesis I
1. S-Adenosyl-L-methionine:zymosterol C-methyltransferase (RXN3O-178)
   S-adenosyl-L-methionine + zymosterol → H+ + S-adenosyl-L-homocysteine + fecosterol  (cytosol)
   Genes: (H_canaliculatus_M_contigs61124_1_1) or (H_canaliculatus_M_contigs15857_1_2) or (H_canaliculatus_M_contigs15857_1_2 and H_canaliculatus_M_contigs13613_1_1) or (H_canaliculatus_M_contigs44946_1_2) or (H_canaliculatus_M_contigs61124_1_1 and H_canaliculatus_M_contigs44946_1_2) or (H_canaliculatus_M_contigs37914_1_1)
2. C-5 sterol desaturase (RXN3O-218)
   episterol + dioxygen + 2 a ferrocytochrome b5 + 2 H+ → ergosta-5,7,24(28)-trien-3β-ol + 2 H2O + 2 a ferricytochrome b5  (cytosol)
   Genes: (H_canaliculatus_M_contigs25170_2_1) or (H_canaliculatus_M_contigs19797_1_1) or (H_canaliculatus_M_contigs57541_2_1 and H_canaliculatus_M_contigs19797_1_1) or (H_canaliculatus_M_contigs25170_2_1 and H_canaliculatus_M_contigs41378_1_1)

salidroside biosynthesis
1. 4-Hydroxyphenylethanol:NAD+ oxidoreductase (RXN3O-4113)
   H+ + (4-hydroxyphenyl)acetaldehyde + NADH → 4-tyrosol + NAD+  (cytosol)
   Genes: (H_canaliculatus_M_contigs66230_1_1) or (H_canaliculatus_M_contigs75203_1_1) or (H_canaliculatus_M_contigs65872_1_1) or (H_canaliculatus_M_contigs27233_1_1) or (H_canaliculatus_M_contigs40404_1_1) or (H_canaliculatus_M_contigs5152_1_1 and H_canaliculatus_M_contigs8631_1_1) or (H_canaliculatus_M_contigs28663_1_1) or (H_canaliculatus_M_contigs16118_1_1) or (H_canaliculatus_M_contigs20162_1_1)
2. L-Tyrosine carboxy-lyase (TYROSINE-DECARBOXYLASE-RXN)
   L-tyrosine + H+ → tyramine + CO2  (cytosol)
   Genes: (H_canaliculatus_M_contigs5114_4_1) or (H_canaliculatus_M_contigs692_1_1) or (H_canaliculatus_M_contigs5114_2_1) or (H_canaliculatus_M_contigs36884_1_1) or (H_canaliculatus_M_contigs13881_1_1) or (H_canaliculatus_M_contigs36884_1_1 and H_canaliculatus_M_contigs43399_1_1 and H_canaliculatus_M_contigs15532_1_1 and H_canaliculatus_M_contigs15532_3_1 and H_canaliculatus_M_contigs692_1_1) or (H_canaliculatus_M_contigs29058_2_1 and H_canaliculatus_M_contigs29058_1_1) or (H_canaliculatus_M_contigs31667_1_1 and H_canaliculatus_M_contigs5946_1_1) or (H_canaliculatus_M_contigs17867_1_1 and H_canaliculatus_M_contigs40791_1_1) or (H_canaliculatus_M_contigs17867_1_1 and H_canaliculatus_M_contigs40791_1_1 and H_canaliculatus_M_contigs46519_1_1) or (H_canaliculatus_M_contigs6723_2_1 and H_canaliculatus_M_contigs10800_1_2 and H_canaliculatus_M_contigs31667_1_1 and H_canaliculatus_M_contigs5946_1_1) or (H_canaliculatus_M_contigs18104_1_1) or (H_canaliculatus_M_contigs43399_1_1) or (H_canaliculatus_M_contigs5114_1_1 and H_canaliculatus_M_contigs5114_4_1 and H_canaliculatus_M_contigs36884_1_1 and H_canaliculatus_M_contigs5114_3_1 and H_canaliculatus_M_contigs43399_1_1 and H_canaliculatus_M_contigs62402_1_1 and H_canaliculatus_M_contigs15532_1_1 and H_canaliculatus_M_contigs15532_3_1 and H_canaliculatus_M_contigs692_1_1 and H_canaliculatus_M_contigs5114_2_1) or (H_canaliculatus_M_contigs9970_1_1) or (H_canaliculatus_M_contigs29058_1_1 and H_canaliculatus_M_contigs5114_1_1 and H_canaliculatus_M_contigs36884_1_1 and H_canaliculatus_M_contigs5114_4_1 and H_canaliculatus_M_contigs29058_2_1 and H_canaliculatus_M_contigs5114_3_1 and H_canaliculatus_M_contigs9970_1_1 and H_canaliculatus_M_contigs43399_1_1 and H_canaliculatus_M_contigs5114_2_1 and H_canaliculatus_M_contigs62402_1_1 and H_canaliculatus_M_contigs15532_1_1 and H_canaliculatus_M_contigs15532_3_1 and H_canaliculatus_M_contigs692_1_1 and H_canaliculatus_M_contigs39967_1_1) or (H_canaliculatus_M_contigs10800_1_2) or (H_canaliculatus_M_contigs29058_2_1 and H_canaliculatus_M_contigs9970_1_1 and H_canaliculatus_M_contigs29058_1_1) or (H_canaliculatus_M_contigs231_1_1) or (H_canaliculatus_M_contigs62402_1_1 and H_canaliculatus_M_contigs5114_1_1) or (H_canaliculatus_M_contigs36884_1_1 and H_canaliculatus_M_contigs692_1_1) or (H_canaliculatus_M_contigs6723_2_1 and H_canaliculatus_M_contigs10800_1_2) or (H_canaliculatus_M_contigs5946_1_1) or (H_canaliculatus_M_contigs5114_3_1) or (H_canaliculatus_M_contigs29058_1_1) or (H_canaliculatus_M_contigs15532_3_1) or (H_canaliculatus_M_contigs38937_1_1)

L-dopa degradation II (bacterial)
1. 3-Hydroxy-L-tyrosine carboxy-lyase (RXN66-221)
   H+ + L-dopa → dopamine + CO2  (cytosol)
   Genes: (H_canaliculatus_M_contigs6723_2_1 and H_canaliculatus_M_contigs10800_1_2 and H_canaliculatus_M_contigs31667_1_1 and H_canaliculatus_M_contigs5946_1_1) or (H_canaliculatus_M_contigs43399_1_1) or (H_canaliculatus_M_contigs13881_1_1) or (H_canaliculatus_M_contigs62402_1_1 and H_canaliculatus_M_contigs5114_1_1) or (H_canaliculatus_M_contigs18104_1_1) or (H_canaliculatus_M_contigs29058_2_1 and H_canaliculatus_M_contigs9970_1_1 and H_canaliculatus_M_contigs29058_1_1) or (H_canaliculatus_M_contigs17867_1_1 and H_canaliculatus_M_contigs40791_1_1 and H_canaliculatus_M_contigs46519_1_1) or (H_canaliculatus_M_contigs692_1_1) or (H_canaliculatus_M_contigs29058_2_1 and H_canaliculatus_M_contigs29058_1_1) or (H_canaliculatus_M_contigs5946_1_1) or (H_canaliculatus_M_contigs36884_1_1) or (H_canaliculatus_M_contigs10800_1_2) or (H_canaliculatus_M_contigs36884_1_1 and H_canaliculatus_M_contigs43399_1_1 and H_canaliculatus_M_contigs15532_1_1 and H_canaliculatus_M_contigs15532_3_1 and H_canaliculatus_M_contigs692_1_1) or (H_canaliculatus_M_contigs17867_1_1 and H_canaliculatus_M_contigs40791_1_1) or (H_canaliculatus_M_contigs5114_3_1) or (H_canaliculatus_M_contigs29058_1_1) or (H_canaliculatus_M_contigs5114_2_1) or (H_canaliculatus_M_contigs5114_4_1) or (H_canaliculatus_M_contigs15532_3_1) or (H_canaliculatus_M_contigs29058_1_1 and H_canaliculatus_M_contigs5114_1_1 and H_canaliculatus_M_contigs36884_1_1 and H_canaliculatus_M_contigs5114_4_1 and H_canaliculatus_M_contigs29058_2_1 and H_canaliculatus_M_contigs5114_3_1 and H_canaliculatus_M_contigs9970_1_1 and H_canaliculatus_M_contigs43399_1_1 and H_canaliculatus_M_contigs5114_2_1 and H_canaliculatus_M_contigs62402_1_1 and H_canaliculatus_M_contigs15532_1_1 and H_canaliculatus_M_contigs15532_3_1 and H_canaliculatus_M_contigs692_1_1 and H_canaliculatus_M_contigs39967_1_1) or (H_canaliculatus_M_contigs31667_1_1 and H_canaliculatus_M_contigs5946_1_1) or (H_canaliculatus_M_contigs5114_1_1 and H_canaliculatus_M_contigs5114_4_1 and H_canaliculatus_M_contigs36884_1_1 and H_canaliculatus_M_contigs5114_3_1 and H_canaliculatus_M_contigs43399_1_1 and H_canaliculatus_M_contigs62402_1_1 and H_canaliculatus_M_contigs15532_1_1 and H_canaliculatus_M_contigs15532_3_1 and H_canaliculatus_M_contigs692_1_1 and H_canaliculatus_M_contigs5114_2_1) or (H_canaliculatus_M_contigs9970_1_1) or (H_canaliculatus_M_contigs6723_2_1 and H_canaliculatus_M_contigs10800_1_2) or (H_canaliculatus_M_contigs231_1_1) or (H_canaliculatus_M_contigs36884_1_1 and H_canaliculatus_M_contigs692_1_1) or (H_canaliculatus_M_contigs38937_1_1)

hypotaurine degradation
1. Acetaldehyde:NAD+ oxidoreductase (RXN66-3)
   acetaldehyde + H2O + NAD+ → acetate + NADH + 2 H+  (cytosol)
   Genes: (H_canaliculatus_M_contigs21655_1_1) or (H_canaliculatus_M_contigs4012_1_1) or (H_canaliculatus_M_contigs46828_1_1 and H_canaliculatus_M_contigs18520_1_1) or (H_canaliculatus_M_contigs201_4_1) or (H_canaliculatus_M_contigs39_1_1 and H_canaliculatus_M_contigs39139_1_1) or (H_canaliculatus_M_contigs57639_1_1) or (H_canaliculatus_M_contigs69244_1_1 and H_canaliculatus_M_contigs10575_1_1 and H_canaliculatus_M_contigs14629_1_1) or (H_canaliculatus_M_contigs18869_1_1 and H_canaliculatus_M_contigs21006_1_2) or (H_canaliculatus_M_contigs46828_1_1) or (H_canaliculatus_M_contigs5431_1_1) or (H_canaliculatus_M_contigs69244_1_1 and H_canaliculatus_M_contigs14629_1_1) or (H_canaliculatus_M_contigs18869_1_1) or (H_canaliculatus_M_contigs39_1_1) or (H_canaliculatus_M_contigs21655_1_1 and H_canaliculatus_M_contigs4012_1_1) or (H_canaliculatus_M_contigs18520_1_1) or (H_canaliculatus_M_contigs19065_1_1 and H_canaliculatus_M_contigs5431_1_1 and H_canaliculatus_M_contigs10575_1_1 and H_canaliculatus_M_contigs69244_1_1 and H_canaliculatus_M_contigs14629_1_1) or (H_canaliculatus_M_contigs1142_1_1 and H_canaliculatus_M_contigs22475_2_2) or (H_canaliculatus_M_contigs14629_1_1) or (H_canaliculatus_M_contigs19065_1_1) or (H_canaliculatus_M_contigs5431_1_1 and H_canaliculatus_M_contigs19065_1_1) or (H_canaliculatus_M_contigs69244_1_1) or (H_canaliculatus_M_contigs23484_2_1 and H_canaliculatus_M_contigs22382_1_1 and H_canaliculatus_M_contigs23427_1_1) or (H_canaliculatus_M_contigs13198_1_1) or (H_canaliculatus_M_contigs10575_1_1) or (H_canaliculatus_M_contigs21609_1_1) or (H_canaliculatus_M_contigs37373_1_1 and H_canaliculatus_M_contigs272_2_1) or (H_canaliculatus_M_contigs272_2_1) or (H_canaliculatus_M_contigs40547_1_1)

sterol biosynthesis (methylotrophs)
1. 14-demethyllanosterol Δ14 reductase (RXN66-306)
   4,4-dimethyl-5-α-cholesta-8,14,24-trien-3-β-ol + NADPH + H+ → 14-demethyllanosterol + NADP+  (cytosol)
   Genes: (H_canaliculatus_M_contigs9006_1_1) or (H_canaliculatus_M_contigs380_2_2)

aspirin triggered resolvin E biosynthesis
1. RXN66-496
   (7E,9E,11Z,14Z,18R,16E)-(5S,6S)-5,6-epoxyicosa-15-hydroxy-7,9,11,14,18-pentaenoate + H2O → resolvin E1  (cytosol)
   Genes: (H_canaliculatus_M_contigs20788_1_3 and H_canaliculatus_M_contigs46842_1_1 and H_canaliculatus_M_contigs13658_1_1) or (H_canaliculatus_M_contigs20788_1_3) or (H_canaliculatus_M_contigs13658_1_1)

L-tyrosine biosynthesis IV
1. phenylalanine 4-monooxygenase (RXN66-569)
   L-phenylalanine + dioxygen + a 5,6,7,8-tetrahydropteridine → L-tyrosine + a 4a-hydroxytetrahydropteridine  (cytosol)
   Genes: (H_canaliculatus_M_contigs4370_1_1 and H_canaliculatus_M_contigs17975_1_1) or (H_canaliculatus_M_contigs41731_1_1 and H_canaliculatus_M_contigs27758_1_1 and H_canaliculatus_M_contigs28272_1_1 and H_canaliculatus_M_contigs29367_1_1)

L-phenylalanine degradation I (aerobic)
1. phenylalanine 4-monooxygenase (RXN66-569)
   L-phenylalanine + dioxygen + a 5,6,7,8-tetrahydropteridine → L-tyrosine + a 4a-hydroxytetrahydropteridine  (cytosol)
   Genes: (H_canaliculatus_M_contigs4370_1_1 and H_canaliculatus_M_contigs17975_1_1) or (H_canaliculatus_M_contigs41731_1_1 and H_canaliculatus_M_contigs27758_1_1 and H_canaliculatus_M_contigs28272_1_1 and H_canaliculatus_M_contigs29367_1_1)

nicotine degradation IV
1. RXN66-81
   (S)-nicotine + NADPH + dioxygen → H2O + trans-(S)-nicotine N1'-oxide + NADP+  (cytosol)
   Genes: (H_canaliculatus_M_contigs7239_2_1) or (H_canaliculatus_M_contigs3051_1_1) or (H_canaliculatus_M_contigs2131_1_1) or (H_canaliculatus_M_contigs5403_1_1) or (H_canaliculatus_M_contigs40084_1_1) or (H_canaliculatus_M_contigs29312_2_1) or (H_canaliculatus_M_contigs7755_1_1) or (H_canaliculatus_M_contigs29312_2_1 and H_canaliculatus_M_contigs7239_2_1) or (H_canaliculatus_M_contigs78390_1_1 and H_canaliculatus_M_contigs40084_1_1 and H_canaliculatus_M_contigs57452_1_1 and H_canaliculatus_M_contigs5834_2_1) or (H_canaliculatus_M_contigs78390_1_1) or (H_canaliculatus_M_contigs2986_1_1)

anandamide degradation
1. FAAH (RXN6666-2)
   anandamide + H2O → arachidonate + ethanolamine  (cytosol)
   Genes: H_canaliculatus_M_contigs68524_1_1 and H_canaliculatus_M_contigs59451_1_1 and H_canaliculatus_M_contigs10722_4_1

aromatic biogenic amine degradation (bacteria)
1. 3,4-Dihydroxyphenylacetaldehyde:NAD+ oxidoreductase (RXN6666-5)
   NAD+ + H2O + 3,4-dihydroxyphenylacetaldehyde → 2 H+ + (3,4-dihydroxyphenyl)acetate + NADH  (cytosol)
   Genes: (H_canaliculatus_M_contigs46828_1_1 and H_canaliculatus_M_contigs18520_1_1) or (H_canaliculatus_M_contigs1142_1_1 and H_canaliculatus_M_contigs22475_2_2)

kanosamine biosynthesis II
1. kanosamine-6-phosphate:2-oxoglutarate aminotransferase (RXN8J2-137)
   D-kanosamine 6-phosphate + 2-oxoglutarate ⇌ 3-dehydro-D-glucose 6-phosphate + L-glutamate  (cytosol)
   Genes: H_canaliculatus_M_contigs52155_1_1

indole-3-acetate biosynthesis I
1. indole-3-pyruvate monooxygenase (RXNDQC-2)
   dioxygen + H+ + (indol-3-yl)pyruvate + NADPH → (indol-3-yl)acetate + CO2 + NADP+ + H2O  (cytosol)
   Genes: (H_canaliculatus_M_contigs3051_1_1) or (H_canaliculatus_M_contigs35532_1_1) or (H_canaliculatus_M_contigs9072_1_1)

indole-3-acetate biosynthesis III (bacteria)
1. Indole-3-acetamide amidohydrolase (RXNN-404)
   (indol-3-yl)acetamide + H2O → (indol-3-yl)acetate + ammonium  (cytosol)
   Genes: (H_canaliculatus_M_contigs68524_1_1 and H_canaliculatus_M_contigs59451_1_1 and H_canaliculatus_M_contigs10722_4_1) or (H_canaliculatus_M_contigs16569_1_1) or (H_canaliculatus_M_contigs36529_2_1)

indole-3-acetate biosynthesis IV (bacteria)
1. Indole-3-acetamide amidohydrolase (RXNN-404)
   (indol-3-yl)acetamide + H2O → (indol-3-yl)acetate + ammonium  (cytosol)
   Genes: (H_canaliculatus_M_contigs68524_1_1 and H_canaliculatus_M_contigs59451_1_1 and H_canaliculatus_M_contigs10722_4_1) or (H_canaliculatus_M_contigs16569_1_1) or (H_canaliculatus_M_contigs36529_2_1)

cuticular wax biosynthesis
1. RXNQT-4193
   a long-chain fatty acyl-CoA + a very-long-chain fatty alcohol → a very-long-chain alcohol--long-chain acyl wax ester + CoA  (cytosol)
   Genes: (H_canaliculatus_M_contigs71781_1_1) or (H_canaliculatus_M_contigs77311_1_1 and H_canaliculatus_M_contigs22246_1_1) or (H_canaliculatus_M_contigs17643_1_1) or (H_canaliculatus_M_contigs22621_1_1) or (H_canaliculatus_M_contigs17643_1_1 and H_canaliculatus_M_contigs26388_1_1 and H_canaliculatus_M_contigs22621_1_1) or (H_canaliculatus_M_contigs18010_1_1)

S-adenosyl-L-methionine biosynthesis
1. ATP:L-methione S-adenosyltransferase (S-ADENMETSYN-RXN)
   H2O + ATP + L-methionine → S-adenosyl-L-methionine + phosphate + diphosphate  (cytosol)
   Genes: (H_canaliculatus_M_contigs29600_1_1) or (H_canaliculatus_M_contigs33841_1_1) or (H_canaliculatus_M_contigs2732_1_1)

salicylate degradation I
1. salicylate,NADH:oxygen oxidoreductase (1-hydroxylating, (SALICYLATE-1-MONOOXYGENASE-RXN)
   salicylate + dioxygen + NADH + 2 H+ → catechol + CO2 + H2O + NAD+  (cytosol)
   Genes: (H_canaliculatus_M_contigs22823_1_1) or (H_canaliculatus_M_contigs14522_2_1) or (H_canaliculatus_M_contigs11920_1_1) or (H_canaliculatus_M_contigs17934_1_3 and H_canaliculatus_M_contigs74399_1_1 and H_canaliculatus_M_contigs9745_1_1) or (H_canaliculatus_M_contigs7783_1_1) or (H_canaliculatus_M_contigs61204_1_1)

spermine biosynthesis
1. S-Adenosyl-L-methionine carboxy-lyase (SAMDECARB-RXN)
   S-adenosyl-L-methionine + H+ → CO2 + S-adenosyl 3-(methylsulfanyl)propylamine  (cytosol)
   Genes: (H_canaliculatus_M_contigs66769_1_1) or (H_canaliculatus_M_contigs594_2_1) or (H_canaliculatus_M_contigs13906_2_1) or (H_canaliculatus_M_contigs842_1_3) or (H_canaliculatus_M_contigs6384_2_1 and H_canaliculatus_M_contigs66769_1_1) or (H_canaliculatus_M_contigs6384_2_1) or (H_canaliculatus_M_contigs842_1_3 and H_canaliculatus_M_contigs594_2_1) or (H_canaliculatus_M_contigs1191_1_1)
2. S-Adenosylmethioninamine:putrescine 3-aminopropyltransferase (SPERMINE-SYNTHASE-RXN)
   spermidine + S-adenosyl 3-(methylsulfanyl)propylamine → H+ + spermine + S-methyl-5'-thioadenosine  (cytosol)
   Genes: (H_canaliculatus_M_contigs52744_1_1) or (H_canaliculatus_M_contigs2433_1_1) or (H_canaliculatus_M_contigs11973_1_1) or (H_canaliculatus_M_contigs11973_1_1 and H_canaliculatus_M_contigs52744_1_1)

spermidine biosynthesis I
1. S-Adenosyl-L-methionine carboxy-lyase (SAMDECARB-RXN)
   S-adenosyl-L-methionine + H+ → CO2 + S-adenosyl 3-(methylsulfanyl)propylamine  (cytosol)
   Genes: (H_canaliculatus_M_contigs66769_1_1) or (H_canaliculatus_M_contigs594_2_1) or (H_canaliculatus_M_contigs13906_2_1) or (H_canaliculatus_M_contigs842_1_3) or (H_canaliculatus_M_contigs6384_2_1 and H_canaliculatus_M_contigs66769_1_1) or (H_canaliculatus_M_contigs6384_2_1) or (H_canaliculatus_M_contigs842_1_3 and H_canaliculatus_M_contigs594_2_1) or (H_canaliculatus_M_contigs1191_1_1)
2. S-Adenosylmethioninamine:putrescine 3-aminopropyltransferase (SPERMIDINESYN-RXN)
   putrescine + S-adenosyl 3-(methylsulfanyl)propylamine ⇌ H+ + spermidine + S-methyl-5'-thioadenosine  (cytosol)
   Genes: (H_canaliculatus_M_contigs11973_1_1 and H_canaliculatus_M_contigs52744_1_1) or (H_canaliculatus_M_contigs2433_1_1) or (H_canaliculatus_M_contigs11973_1_1) or (H_canaliculatus_M_contigs10768_1_1) or (H_canaliculatus_M_contigs5081_1_1) or (H_canaliculatus_M_contigs5081_1_1 and H_canaliculatus_M_contigs10768_1_1)

creatinine degradation I
1. monomethylglycine dehydrogenase (SARCOSINE-DEHYDROGENASE-RXN)
   sarcosine + H2O + an oxidized electron-transfer flavoprotein + H+ → glycine + formaldehyde + a reduced electron-transfer flavoprotein  (cytosol)
   Genes: (H_canaliculatus_M_contigs20579_1_1 and H_canaliculatus_M_contigs37968_1_1) or (H_canaliculatus_M_contigs60848_1_1) or (H_canaliculatus_M_contigs20579_1_1) or (H_canaliculatus_M_contigs30351_1_1)
2. Sarcosine:oxygen oxidoreductase (demethylating) (SARCOX-RXN)
   dioxygen + H2O + sarcosine → glycine + formaldehyde + hydrogen peroxide  (cytosol)
   Genes: (H_canaliculatus_M_contigs78133_1_1 and H_canaliculatus_M_contigs52428_1_1 and H_canaliculatus_M_contigs47619_1_1) or (H_canaliculatus_M_contigs56054_1_1)

sedoheptulose bisphosphate bypass
1. Sedoheptulose 1,7-bisphosphate D-glyceraldehyde-3-phosphate-lyase (SEDOBISALDOL-RXN)
   D-sedoheptulose 1,7-bisphosphate ⇌ glycerone phosphate + D-erythrose 4-phosphate  (cytosol)
   Genes: (H_canaliculatus_M_contigs48352_1_1) or (H_canaliculatus_M_contigs55222_1_1 and H_canaliculatus_M_contigs23215_1_1 and H_canaliculatus_M_contigs26600_1_2 and H_canaliculatus_M_contigs47868_1_1) or (H_canaliculatus_M_contigs56415_1_1) or (H_canaliculatus_M_contigs37936_1_1 and H_canaliculatus_M_contigs16977_1_1 and H_canaliculatus_M_contigs3520_1_1 and H_canaliculatus_M_contigs43216_1_1) or (H_canaliculatus_M_contigs62683_1_1 and H_canaliculatus_M_contigs20661_1_2) or (H_canaliculatus_M_contigs5644_1_1 and H_canaliculatus_M_contigs5644_2_1) or (H_canaliculatus_M_contigs46358_1_1 and H_canaliculatus_M_contigs18874_1_1) or (H_canaliculatus_M_contigs37936_1_1 and H_canaliculatus_M_contigs43216_1_1) or (H_canaliculatus_M_contigs5644_2_1) or (H_canaliculatus_M_contigs1841_2_1) or (H_canaliculatus_M_contigs18874_1_1) or (H_canaliculatus_M_contigs3520_1_1) or (H_canaliculatus_M_contigs55222_1_1 and H_canaliculatus_M_contigs26600_1_2 and H_canaliculatus_M_contigs47868_1_1) or (H_canaliculatus_M_contigs62683_1_1) or (H_canaliculatus_M_contigs38993_1_1) or (H_canaliculatus_M_contigs1240_1_1) or (H_canaliculatus_M_contigs37936_1_1) or (H_canaliculatus_M_contigs16977_1_1) or (H_canaliculatus_M_contigs20661_1_2) or (H_canaliculatus_M_contigs55222_1_1) or (H_canaliculatus_M_contigs30764_1_1 and H_canaliculatus_M_contigs27897_1_1) or (H_canaliculatus_M_contigs1841_2_1 and H_canaliculatus_M_contigs16064_1_1) or (H_canaliculatus_M_contigs29157_1_1) or (H_canaliculatus_M_contigs38993_1_1 and H_canaliculatus_M_contigs56415_1_1) or (H_canaliculatus_M_contigs23215_1_1) or (H_canaliculatus_M_contigs14461_1_1) or (H_canaliculatus_M_contigs16064_1_1) or (H_canaliculatus_M_contigs46358_1_1) or (H_canaliculatus_M_contigs26600_1_2) or (H_canaliculatus_M_contigs43216_1_1)

N-3-oxalyl-L-2,3-diaminopropanoate biosynthesis
1. serine O-acetyltransferase (SERINE-O-ACETTRAN-RXN)
   L-serine + acetyl-CoA → O-acetyl-L-serine + CoA  (cytosol)
   Genes: (H_canaliculatus_M_contigs963_3_1) or (H_canaliculatus_M_contigs64966_1_1) or (H_canaliculatus_M_contigs16595_1_1) or (H_canaliculatus_M_contigs35515_1_1) or (H_canaliculatus_M_contigs24269_1_1) or (H_canaliculatus_M_contigs64966_1_1 and H_canaliculatus_M_contigs35515_1_1) or (H_canaliculatus_M_contigs1804_1_1) or (H_canaliculatus_M_contigs30953_1_1) or (H_canaliculatus_M_contigs36043_2_1)

D-cycloserine biosynthesis
1. serine O-acetyltransferase (SERINE-O-ACETTRAN-RXN)
   L-serine + acetyl-CoA → O-acetyl-L-serine + CoA  (cytosol)
   Genes: (H_canaliculatus_M_contigs963_3_1) or (H_canaliculatus_M_contigs64966_1_1) or (H_canaliculatus_M_contigs16595_1_1) or (H_canaliculatus_M_contigs35515_1_1) or (H_canaliculatus_M_contigs24269_1_1) or (H_canaliculatus_M_contigs64966_1_1 and H_canaliculatus_M_contigs35515_1_1) or (H_canaliculatus_M_contigs1804_1_1) or (H_canaliculatus_M_contigs30953_1_1) or (H_canaliculatus_M_contigs36043_2_1)

superpathway of polyamine biosynthesis II
1. S-Adenosylmethioninamine:putrescine 3-aminopropyltransferase (SPERMINE-SYNTHASE-RXN)
   spermidine + S-adenosyl 3-(methylsulfanyl)propylamine → H+ + spermine + S-methyl-5'-thioadenosine  (cytosol)
   Genes: (H_canaliculatus_M_contigs52744_1_1) or (H_canaliculatus_M_contigs2433_1_1) or (H_canaliculatus_M_contigs11973_1_1) or (H_canaliculatus_M_contigs11973_1_1 and H_canaliculatus_M_contigs52744_1_1)

indolmycin biosynthesis
1. L-glutamate 5-semialdehyde dehydratase (spontaneous) (SPONTPRO-RXN)
   H+ + H2O + (S)-1-pyrroline-5-carboxylate ⇌ L-glutamate-5-semialdehyde  (cytosol)

epoxysqualene biosynthesis
1. Squalene,hydrogen-donor:oxygen oxidoreductase (2,3-epoxidizing) (SQUALENE-MONOOXYGENASE-RXN)
   squalene + dioxygen + a reduced [NADPH-hemoprotein reductase] → (3S)-2,3-epoxy-2,3-dihydrosqualene + H2O + an oxidized [NADPH-hemoprotein reductase]  (cytosol)
   Genes: (H_canaliculatus_M_contigs2611_1_1 and H_canaliculatus_M_contigs15451_2_1) or (H_canaliculatus_M_contigs2611_1_1 and H_canaliculatus_M_contigs57579_1_1 and H_canaliculatus_M_contigs15451_2_1) or (H_canaliculatus_M_contigs22207_1_2) or (H_canaliculatus_M_contigs57579_1_1)

(S,S)-butanediol degradation
1. (S,S)-Butane-2,3-diol:NAD+ oxidoreductase (SS-BUTANEDIOL-DEHYDROGENASE-RXN)
   (S,S)-2,3-butanediol + NAD+ ⇌ (S)-acetoin + NADH + H+  (cytosol)
   Genes: H_canaliculatus_M_contigs72591_1_1

(S,S)-butanediol biosynthesis
1. (S,S)-Butane-2,3-diol:NAD+ oxidoreductase (SS-BUTANEDIOL-DEHYDROGENASE-RXN)
   (S,S)-2,3-butanediol + NAD+ ⇌ (S)-acetoin + NADH + H+  (cytosol)
   Genes: H_canaliculatus_M_contigs72591_1_1

pyruvate fermentation to acetate VI
1. Succinate:CoA ligase (ADP-forming) (SUCCCOASYN-RXN)
   succinate + CoA + ATP ⇌ succinyl-CoA + ADP + phosphate  (cytosol)
   Genes: (H_canaliculatus_M_contigs22290_1_1 and H_canaliculatus_M_contigs52533_1_1 and H_canaliculatus_M_contigs31928_1_1) or (H_canaliculatus_M_contigs2309_1_1) or (H_canaliculatus_M_contigs35590_1_1) or (H_canaliculatus_M_contigs52533_1_1) or (H_canaliculatus_M_contigs31928_1_1) or (H_canaliculatus_M_contigs57842_1_1)

succinate to cytochrome bd oxidase electron transfer
1. succinate dehydrogenase (irreversible) (SUCCINATE-DEHYDROGENASE-UBIQUINONE-RXN)
   a ubiquinone + succinate → a ubiquinol + fumarate  (cytosol)
   Genes: (H_canaliculatus_M_contigs4924_1_1) or (H_canaliculatus_M_contigs2056_1_1) or (H_canaliculatus_M_contigs4924_1_1 and H_canaliculatus_M_contigs49291_1_1) or (H_canaliculatus_M_contigs2056_1_1 and H_canaliculatus_M_contigs68533_1_1 and H_canaliculatus_M_contigs63504_1_1 and H_canaliculatus_M_contigs42719_1_1 and H_canaliculatus_M_contigs33794_1_1) or (H_canaliculatus_M_contigs53239_1_1) or (H_canaliculatus_M_contigs33794_1_1) or (H_canaliculatus_M_contigs11116_1_1) or (H_canaliculatus_M_contigs1494_1_1) or (H_canaliculatus_M_contigs32348_1_1 and H_canaliculatus_M_contigs11116_1_1 and H_canaliculatus_M_contigs51718_1_1) or (H_canaliculatus_M_contigs68533_1_1) or (H_canaliculatus_M_contigs49291_1_1) or (H_canaliculatus_M_contigs63504_1_1) or (H_canaliculatus_M_contigs32348_1_1 and H_canaliculatus_M_contigs43380_1_1 and H_canaliculatus_M_contigs51718_1_1 and H_canaliculatus_M_contigs11116_1_1) or (H_canaliculatus_M_contigs43380_1_1) or (H_canaliculatus_M_contigs63504_1_1 and H_canaliculatus_M_contigs42719_1_1)

succinate to cytochrome bo oxidase electron transfer
1. succinate dehydrogenase (irreversible) (SUCCINATE-DEHYDROGENASE-UBIQUINONE-RXN)
   a ubiquinone + succinate → a ubiquinol + fumarate  (cytosol)
   Genes: (H_canaliculatus_M_contigs4924_1_1) or (H_canaliculatus_M_contigs2056_1_1) or (H_canaliculatus_M_contigs4924_1_1 and H_canaliculatus_M_contigs49291_1_1) or (H_canaliculatus_M_contigs2056_1_1 and H_canaliculatus_M_contigs68533_1_1 and H_canaliculatus_M_contigs63504_1_1 and H_canaliculatus_M_contigs42719_1_1 and H_canaliculatus_M_contigs33794_1_1) or (H_canaliculatus_M_contigs53239_1_1) or (H_canaliculatus_M_contigs33794_1_1) or (H_canaliculatus_M_contigs11116_1_1) or (H_canaliculatus_M_contigs1494_1_1) or (H_canaliculatus_M_contigs32348_1_1 and H_canaliculatus_M_contigs11116_1_1 and H_canaliculatus_M_contigs51718_1_1) or (H_canaliculatus_M_contigs68533_1_1) or (H_canaliculatus_M_contigs49291_1_1) or (H_canaliculatus_M_contigs63504_1_1) or (H_canaliculatus_M_contigs32348_1_1 and H_canaliculatus_M_contigs43380_1_1 and H_canaliculatus_M_contigs51718_1_1 and H_canaliculatus_M_contigs11116_1_1) or (H_canaliculatus_M_contigs43380_1_1) or (H_canaliculatus_M_contigs63504_1_1 and H_canaliculatus_M_contigs42719_1_1)

4-aminobutanoate degradation IV
1. Succinate-semialdehyde:NAD+ oxidoreductase (SUCCINATE-SEMIALDEHYDE-DEHYDROGENASE-RXN)
   succinate semialdehyde + H2O + NAD+ → succinate + NADH + 2 H+  (cytosol)
   Genes: H_canaliculatus_M_contigs17502_1_1 and H_canaliculatus_M_contigs13198_1_1

N-methylpyrrolidone degradation
1. Succinate-semialdehyde:NAD+ oxidoreductase (SUCCINATE-SEMIALDEHYDE-DEHYDROGENASE-RXN)
   succinate semialdehyde + H2O + NAD+ → succinate + NADH + 2 H+  (cytosol)
   Genes: H_canaliculatus_M_contigs17502_1_1 and H_canaliculatus_M_contigs13198_1_1

4-hydroxyphenylacetate degradation
1. Succinate-semialdehyde:NADP+ oxidoreductase (SUCCSEMIALDDEHYDROG-RXN)
   succinate semialdehyde + NADP+ + H2O → 2 H+ + succinate + NADPH  (cytosol)
   Genes: (H_canaliculatus_M_contigs13198_1_1) or (H_canaliculatus_M_contigs11252_1_1) or (H_canaliculatus_M_contigs17502_1_1 and H_canaliculatus_M_contigs13198_1_1) or (H_canaliculatus_M_contigs17502_1_1)

nicotine degradation II (pyrrolidine pathway)
1. Succinate-semialdehyde:NADP+ oxidoreductase (SUCCSEMIALDDEHYDROG-RXN)
   succinate semialdehyde + NADP+ + H2O → 2 H+ + succinate + NADPH  (cytosol)
   Genes: (H_canaliculatus_M_contigs13198_1_1) or (H_canaliculatus_M_contigs11252_1_1) or (H_canaliculatus_M_contigs17502_1_1 and H_canaliculatus_M_contigs13198_1_1) or (H_canaliculatus_M_contigs17502_1_1)

sulfite oxidation III
1. ATP:sulfate adenylyltransferase (SULFATE-ADENYLYLTRANS-RXN)
   ATP + H+ + sulfate ⇌ adenosine 5'-phosphosulfate + diphosphate  (cytosol)
   Genes: (H_canaliculatus_M_contigs15077_1_2) or (H_canaliculatus_M_contigs7673_1_1) or (H_canaliculatus_M_contigs49939_1_1 and H_canaliculatus_M_contigs48454_1_1) or (H_canaliculatus_M_contigs27174_1_1) or (H_canaliculatus_M_contigs17512_1_1) or (H_canaliculatus_M_contigs4982_1_1) or (H_canaliculatus_M_contigs7673_1_1 and H_canaliculatus_M_contigs12903_1_1) or (H_canaliculatus_M_contigs12988_1_1 and H_canaliculatus_M_contigs69977_1_1 and H_canaliculatus_M_contigs50160_1_1) or (H_canaliculatus_M_contigs17512_2_1) or (H_canaliculatus_M_contigs8546_1_1) or (H_canaliculatus_M_contigs48454_1_1) or (H_canaliculatus_M_contigs69977_1_1 and H_canaliculatus_M_contigs50160_1_1 and H_canaliculatus_M_contigs62052_1_1 and H_canaliculatus_M_contigs17512_1_1 and H_canaliculatus_M_contigs15077_1_2 and H_canaliculatus_M_contigs12988_1_1 and H_canaliculatus_M_contigs27174_1_1) or (H_canaliculatus_M_contigs69977_1_1) or (H_canaliculatus_M_contigs62052_1_1) or (H_canaliculatus_M_contigs49939_1_1)

dissimilatory sulfate reduction I (to hydrogen sufide))
1. ATP:sulfate adenylyltransferase (SULFATE-ADENYLYLTRANS-RXN)
   ATP + H+ + sulfate ⇌ adenosine 5'-phosphosulfate + diphosphate  (cytosol)
   Genes: (H_canaliculatus_M_contigs15077_1_2) or (H_canaliculatus_M_contigs7673_1_1) or (H_canaliculatus_M_contigs49939_1_1 and H_canaliculatus_M_contigs48454_1_1) or (H_canaliculatus_M_contigs27174_1_1) or (H_canaliculatus_M_contigs17512_1_1) or (H_canaliculatus_M_contigs4982_1_1) or (H_canaliculatus_M_contigs7673_1_1 and H_canaliculatus_M_contigs12903_1_1) or (H_canaliculatus_M_contigs12988_1_1 and H_canaliculatus_M_contigs69977_1_1 and H_canaliculatus_M_contigs50160_1_1) or (H_canaliculatus_M_contigs17512_2_1) or (H_canaliculatus_M_contigs8546_1_1) or (H_canaliculatus_M_contigs48454_1_1) or (H_canaliculatus_M_contigs69977_1_1 and H_canaliculatus_M_contigs50160_1_1 and H_canaliculatus_M_contigs62052_1_1 and H_canaliculatus_M_contigs17512_1_1 and H_canaliculatus_M_contigs15077_1_2 and H_canaliculatus_M_contigs12988_1_1 and H_canaliculatus_M_contigs27174_1_1) or (H_canaliculatus_M_contigs69977_1_1) or (H_canaliculatus_M_contigs62052_1_1) or (H_canaliculatus_M_contigs49939_1_1)